# External stimuli response > pathogen > defense mechanisms > defensin activities > defensin (PDF3)

Organism: Zea mays
Source: MapMan bin assignment (PLAZA 5.0)

Genes assigned to this bin (3):
- LOC100278018 (uncharacterized LOC100278018)
- LOC103627808 (defensin-like protein 124)
- Zm00001eb256620

Identifier: 26.9.3.2.3
Parent bin: External stimuli response > pathogen > defense mechanisms > defensin activities
